Serine biosynthesis in Conexibacter woesei DSM 14684

Genome GCF_000025265.1 (Actinomycetota); 4 of 4 orthologous groups present.

- SerA, Phosphoglycerate dehydrogenase (COG0111; EC 1.1.1.95): CWOE_RS02690 (WP_012932025.1, 308 aa), CWOE_RS10460 (WP_041732124.1, 327 aa), CWOE_RS13715 (WP_012934220.1, 326 aa), CWOE_RS15075 (WP_012934490.1, 318 aa), CWOE_RS17805 (WP_012935030.1, 541 aa)
  (2R)-3-phosphoglycerate + NAD(+) = 3-phosphooxypyruvate + NADH + H(+)
- SerC, Phosphoserine aminotransferase (COG1932; EC 2.6.1.52): CWOE_RS01635 (WP_012931814.1, 372 aa)
  (1) O-phospho-L-serine + 2-oxoglutarate = 3-phosphooxypyruvate + L-glutamate. (2) 4-(phosphooxy)-L-threonine + 2-oxoglutarate = (R)-3-hydroxy-2-oxo-4-phosphooxybutanoate + L-glutamate
- SerB, Phosphoserine phosphatase (COG0560; EC 3.1.3.3): CWOE_RS07625 (WP_012933004.1, 322 aa), CWOE_RS18740 (WP_012935211.1, 217 aa), CWOE_RS23325 (WP_012936108.1, 286 aa)
  (1) O-phospho-L-serine + H2O = L-serine + phosphate. (2) O-phospho-D-serine + H2O = D-serine + phosphate
- GlyA, Glycine/serine hydroxymethyltransferase (COG0112; EC 2.1.2.1): CWOE_RS23250 (WP_012936093.1, 430 aa)
  (6R)-5,10-methylene-5,6,7,8-tetrahydrofolate + glycine + H2O = (6S)-5,6,7,8-tetrahydrofolate + L-serine
